EMBL GEMs Bacillus clarkii DSM 8720: Reactions with no subsystem
Organism: Bacillus clarkii DSM 8720
27 reactions and 21 genes.

- Nicotinamide adenine dinucleotide + 1-Propanol <=> H+ + Nicotinamide adenine dinucleotide - reduced + Propanal in the cytosol. Alcohol dehydrogenase (propanol) (EC 1.1.1.202), encoded by WP_078595973.1.
- Arsenate + Reduced thioredoxin => Arsenite + H2O + Oxidized thioredoxin in the cytosol. Arsenate reductase (thioredoxin) (EC 1.20.4.4), encoded by WP_078592731.1.
- L-Glutamate + Mercaptopyruvate => 2-Oxoglutarate + L-Cysteine in the cytosol. Cysteine transaminase irreversible (EC 2.6.1.3), encoded by WP_078595715.1.
- L-Cysteine + H+ + Nicotinamide adenine dinucleotide phosphate - reduced => L-Alanine + Hydrogen sulfide + Nicotinamide adenine dinucleotide phosphate in the cytosol. Cysteine lyase (nadph), encoded by WP_078593337.1.
- 0.000215957 10-Formyltetrahydrofolate + 0.497466 L-Alanine + 0.000215957 S-Adenosyl-L-methionine + 0.286451 L-Arginine + 0.233442 L-Asparagine + 0.233442 L-Aspartate + 52.4155 ATP + 0.00504062 Calcium + 0.00504062 Chloride + 0.000557809 Coenzyme A + 9.68419e-05 Co2+ + 0.129292 CTP + 0.000686609 Cu2+ + 0.0886878 L-Cysteine + 0.0253397 DATP + 0.0261638 DCTP + 0.0261638 DGTP + 0.0253397 DTTP + 0.000215957 Flavin adenine dinucleotide oxidized + 0.00650293 Fe2+ + 0.00756142 Fe3+ + 0.254849 L-Glutamine + 0.254849 L-Glutamate + 0.59329 Glycine + 0.208303 GTP + 47.0666 H2O + 0.0917461 L-Histidine + 0.281354 L-Isoleucine + 0.189029 Potassium + 0.436303 L-Leucine + 0.332324 L-Lysine + 0.148832 L-Methionine + 0.00840103 Magnesium + 0.000215957 5,10-Methylenetetrahydrofolate + 0.000669178 Mn2+ + 9.68419e-05 Menaquinol 8 + 0.00177318 Nicotinamide adenine dinucleotide + 0.000432883 Nicotinamide adenine dinucleotide phosphate + 0.179414 L-Phenylalanine + 0.214074 L-Proline + 0.000215957 Pyridoxal 5'-phosphate + 0.000215957 Riboflavin + 0.208977 L-Serine + 0.004201 Sulfate + 0.000215957 5,6,7,8-Tetrahydrofolate + 0.000215957 Thiamine diphosphate + 0.245675 L-Threonine + 0.0550478 L-Tryptophan + 0.133541 L-Tyrosine + 0.0968419 Undecaprenyl-diphospho-N-acetylmuramoyl-(N-acetylglucosamine)-L-ala-D-glu-meso-2,6-diaminopimeloyl-D-ala-D-ala + 0.139553 UTP + 0.409798 L-Valine + 0.000330231 Zinc => 52.2462 ADP + 52.2462 H+ + 52.242 Phosphate + 0.749462 Diphosphate in the cytosol. Biomass reaction, no gene assigned.
- 2 Reduced glutathione + S-Sulfo-L-cysteine <=> L-Cysteine + Oxidized glutathione + H+ + Sulfite in the cytosol. SCYSSL, no gene assigned.
- L-Homocysteine + L-Serine => H2O + L Cystathionine in the cytosol. Cystathionine b synthase, encoded by WP_078595397.1.
- H2O + L Cystathionine => 2-Oxobutanoate + L-Cysteine + Ammonium in the cytosol. Cystathionine g lyase, encoded by WP_078595396.1.
- (S)-3-Hydroxydodecanoyl-CoA <=> H2O + Trans Dodec 2 enoyl CoA in the cytosol. 3 hydroxyacyl CoA dehydratase  3 hydroxydodecanoyl CoA, encoded by WP_078595112.1 or WP_078597370.1.
- Reduced FMN + Nicotinamide adenine dinucleotide phosphate => FMN + H+ + Nicotinamide adenine dinucleotide phosphate - reduced in the cytosol. NAD(P)H-flavin oxidoreductase (EC 1.5.1.39), encoded by WP_078594816.1 or WP_078595917.1.
- Oxidized glutathione + 2 H2O <=> 2 Reduced glutathione + Hydrogen peroxide in the extracellular space. Glutathione peroxidase, encoded by WP_078592512.1.
- Acetoacetyl-CoA + H+ + Nicotinamide adenine dinucleotide - reduced <=> Nicotinamide adenine dinucleotide + S 3 Hydroxybutyryl CoA in the cytosol. 3 hydroxyacyl CoA dehydrogenase  acetoacetyl CoA, encoded by WP_078594538.1 or WP_078597822.1.
- S 3 Hydroxybutyryl CoA <=> Crotonoyl-CoA + H2O in the cytosol. 3 hydroxyacyl CoA dehydratase  3 hydroxybutanoyl CoA, encoded by WP_078595112.1 or WP_078597370.1.
- 5-Formamido-1-(5-phospho-D-ribosyl)imidazole-4-carboxamide => H2O + IMP in the cytosol. IMP cyclohydrolase (EC 3.5.4.10), encoded by WP_078592549.1.
- 3-Oxohexanoyl-CoA + Coenzyme A => Acetyl-CoA + Butanoyl-CoA in the cytosol. 3-ketoacyl-CoA thiolase (EC 2.3.1.9), encoded by WP_078593421.1.
- Acetoacetyl-CoA + Acetyl-CoA + H2O => Coenzyme A + H+ + Hydroxymethylglutaryl CoA in the cytosol. Hydroxymethylglutaryl CoA synthase (ir) (EC 2.3.3.10), no gene assigned.
- 3-Oxooctanoyl-CoA + Coenzyme A => Acetyl-CoA + Hexanoyl-CoA (n-C6:0CoA) in the cytosol. 3-ketoacyl-CoA thiolase (EC 2.3.1.9), encoded by WP_078593421.1.
- 3-Oxodecanoyl-CoA + Coenzyme A => Acetyl-CoA + Octanoyl-CoA (n-C8:0CoA) in the cytosol. 3-ketoacyl-CoA thiolase (EC 2.3.1.9), encoded by WP_078593421.1.
- 3-Oxododecanoyl-CoA + Coenzyme A => Acetyl-CoA + Decanoyl-CoA (n-C10:0CoA) in the cytosol. 3-ketoacyl-CoA thiolase (EC 2.3.1.9), encoded by WP_078593421.1.
- 3-Oxotetradecanoyl-CoA + Coenzyme A => Acetyl-CoA + Dodecanoyl-CoA (n-C12:0CoA) in the cytosol. 3-ketoacyl-CoA thiolase (EC 2.3.1.9), encoded by WP_078593421.1.
- 3-Oxohexadecanoyl-CoA + Coenzyme A => Acetyl-CoA + Tetradecanoyl-CoA (n-C14:0CoA) in the cytosol. 3-ketoacyl-CoA thiolase (EC 2.3.1.9), encoded by WP_078593421.1.
- Nicotinate D-ribonucleotide + Diphosphate <=> H+ + Nicotinate + 5-Phospho-alpha-D-ribose 1-diphosphate in the cytosol. Nicotinate phosphoribosyltransferase, no gene assigned.
- H2O + 2-Oxopent-4-enoate => 4-Hydroxy-2-oxopentanoate in the cytosol. OP4ENH3 (EC 4.2.1.80), encoded by WP_078592612.1.
- 4-Hydroxy-2-oxopentanoate => Acetaldehyde + Pyruvate in the cytosol. HOPNTAL3 (EC 4.1.3.39), encoded by WP_078592614.1.
- Acetaldehyde + H2O + Ferredoxin (oxidized form 4:2) => Acetate + 3 H+ + Ferredoxin (reduced form 4:2) in the cytosol. Acetaldehyde:ferredoxin oxidoreductase, encoded by WP_078594698.1.
- 3-Phospho-D-glyceroyl phosphate + ADP <=> 3-Phospho-D-glycerate + ATP in the cytosol. Phosphoglycerate kinase, encoded by WP_078594441.1.
- 3-Phospho-D-glycerate <=> D-Glycerate 2-phosphate in the cytosol. Phosphoglycerate mutase (EC 5.4.2.12), encoded by WP_078592414.1 or WP_078594445.1.

Genes: WP_078595973.1, WP_078594698.1, WP_078592731.1, WP_078593337.1, WP_078595715.1, WP_078595396.1, WP_078595397.1, WP_078595112.1, WP_078597370.1, WP_078594816.1, WP_078595917.1, WP_078592512.1, WP_078594538.1, WP_078597822.1, WP_078592614.1, WP_078592549.1, WP_078593421.1, WP_078592612.1, WP_078594441.1, WP_078592414.1, WP_078594445.1